One subsystem of 52773.3 (emmamglass/PATHGENN), a genome-scale metabolic model of Schaalia meyeri: 3 reactions and 2 genes.
The model file names no subsystems; reactions are grouped by the subsystem or pathway that their identifiers have in BiGG, VMH, KEGG or MetaCyc, so a group may be only a fragment of its pathway.
The model names genes by KEGG entries, such as mtv:RVBD_0781. These are probably homologs, not this organism's own genes.

1. 3,4-Dihydroxy-L-Phenylalanine:Oxygen 4,5-Oxidoreductase (Recyclizing), EC 1.13.11.-, 1.13.11.29
   O2 + L-Dopa -> 4-(L-Alanin-3-yl)-2-hydroxy-cis,cis-muconate 6-semialdehyde + H+  (cytosol)
   Genes: mtv:RVBD_0781

2. 5-Oxopent-3-ene-1,2,5-tricarboxylate carboxy-lyase, EC 4.1.1.68
   5-Carboxy-2-oxohept-3-enedioate + H+ -> 2-Hydroxyhepta-2,4-dienedioate + CO2  (cytosol)
   Genes: sti:Sthe_2803

3. rxn02885, EC 5.3.2.M1, 5.3.3.-
   2-Oxohept-3-enedioate <-> 2-Hydroxyhepta-2,4-dienedioate  (cytosol)
   Genes: sti:Sthe_2803

Subsystem: Tyrosine metabolism